Pathway: Nitrogen metabolism - Pseudomonas asturiensis
KEGG pathway past00910
Organism: Pseudomonas asturiensis (Prokaryotes > Bacteria > other Gammaproteobacteria > Pseudomonas)
Genes are placed on KEGG's reference pathway by orthology. The organism may not use every step.
Class: Metabolism > Energy metabolism

## Assimilatory nitrate reduction, nitrate => ammonia (module M00531, partly present)
1) Nitrate <=> Nitrite. Nitrite + Acceptor + H2O <=> Nitrate + Reduced acceptor (R00798, EC 1.7.99.-). Catalysed by assimilatory nitrate reductase catalytic subunit: N015_16410.
2) Nitrite => Ammonia. Ammonia + 3 NAD+ + 2 H2O <=> Nitrite + 3 NADH + 3 H+ (R00787, EC 1.7.1.15). Catalysed by nitrite reductase (NADH) large subunit: nirB (N015_11820), N015_16405; nitrite reductase (NADH) small subunit: nirD (N015_11815).

## Further reactions
Ammonia => L-Glutamine. ATP + L-Glutamate + Ammonia <=> ADP + Orthophosphate + L-Glutamine (R00253, EC 6.3.1.2). Catalysed by glutamine synthetase: N015_25430, N015_25435, glnT (N015_15665), N015_15790, N015_18235, N015_25025.
L-Glutamate <=> Ammonia. L-Glutamate + NAD+ + H2O <=> 2-Oxoglutarate + Ammonia + NADH + H+ (R00243, EC 1.4.1.2). Catalysed by glutamate dehydrogenase: N015_09115.
L-Glutamate <=> Ammonia. L-Glutamate + NADP+ + H2O <=> 2-Oxoglutarate + Ammonia + NADPH + H+ (R00248, EC 1.4.1.13). Catalysed by glutamate synthase (NADPH) large chain: gltB (N015_24960); glutamate synthase (NADPH) small chain: N015_24955.
L-Glutamine => L-Glutamate. 2 L-Glutamate + NADP+ <=> L-Glutamine + 2-Oxoglutarate + NADPH + H+ (R00114, EC 1.4.1.13). Catalysed by glutamate synthase (NADPH) large chain: gltB; glutamate synthase (NADPH) small chain: N015_24955.
CO2 => HCO3-. HCO3- + H+ <=> CO2 + H2O (R10092, EC 4.2.1.1). Catalysed by carbonic anhydrase: N015_00440, N015_05225, N015_06450.
2-Nitropropane => Nitrite. Ethylnitronate + Oxygen + Reduced FMN <=> Acetaldehyde + Nitrite + FMN + H2O (R00025, EC 1.13.12.16). Catalysed by nitronate monooxygenase: N015_13465.
Formamide => Ammonia + Formate. Formamide + H2O <=> Formate + Ammonia (R00524, EC 3.5.1.49). Catalysed by formamidase: N015_04705, N015_09665.
Nitrile => Ammonia. Nitrile + 2 H2O <=> Carboxylate + Ammonia (R00540, EC 3.5.5.1). Catalysed by nitrilase: N015_12060.

## Other genes on the map
N015_16395: MFS transporter [K02575]
